A KEGG organism pathway
Organism: Candidatus Tenderia electrophaga (Prokaryotes > Bacteria > other Gammaproteobacteria > Tenderia)
Derived from the reference map by orthology, which does not show that the pathway is active here.

Genes
* Tel_04555: hypothetical protein [K01897; EC 6.2.1.3]
* Tel_12825: hypothetical protein [K01897; EC 6.2.1.3]
* Tel_15670: AMP-dependent synthetase [K01897; EC 6.2.1.3]
* Tel_06035: alanine--glyoxylate aminotransferase [K00830; EC 2.6.1.44, 2.6.1.45, 2.6.1.51]
* Tel_10120: isocitrate dehydrogenase [K00031; EC 1.1.1.42]
* Tel_06700: catalase [K03781; EC 1.11.1.6]
* Tel_07535: catalase [K03781; EC 1.11.1.6]
* Tel_12805: superoxide dismutase [K04564; EC 1.15.1.1]
* Tel_13440: superoxide dismutase [K04564; EC 1.15.1.1]

Name of this pathway: Peroxisome - Candidatus Tenderia electrophaga
KEGG pathway tee04146
Class: Cellular Processes > Transport and catabolism

Peroxisomes are essential organelles that play a key role in redox signalling and lipid homeostasis. They contribute to many crucial metabolic processes such as fatty acid oxidation, biosynthesis of ether lipids and free radical detoxification. The biogenesis of peroxisomes starts with the early peroxins PEX3, PEX16 and PEX19 and proceeds via several steps. The import of membrane proteins into peroxisomes needs PEX19 for recognition, targeting and insertion via docking at PEX3. Matrix proteins in the cytosol are recognized by peroxisomal targeting signals (PTS) and transported to the docking complex at the peroxisomal membrane. Peroxisomes' deficiencies lead to severe and often fatal inherited peroxisomal disorders (PD). PDs are usually classified in two groups. The first group is disorders of peroxisome biogenesis which include Zellweger syndrome, and the second group is single peroxisomal enzyme deficiencies.
